One subsystem of ecModel_batch_improved (Yeast-Species-GEMs, ec_Zygosaccharomyces_rouxii_GEM), a genome-scale metabolic model of Zygosaccharomyces rouxii: 572 reactions and 23 genes (part 4 of 5).

reaction | equation | compartment | EC | gene rule | PMID
glycerol-3-phosphate acyltransferase (18:0), ER membrane | stearoyl-CoA + glycerol 3-phosphate => CoA + 1-acyl-sn-glycerol 3-phosphate (18:0) | endoplasmic reticulum membrane | 2.3.1.15, 2.3.1.42 | C5E052_ZYGRC or C5DSC3_ZYGRC | -
1-acyl-sn-glycerol-3-phosphate acyltransferase (1-18:0, 2-16:1), ER membrane | palmitoleoyl-CoA(4-) + 1-acyl-sn-glycerol 3-phosphate (18:0) => CoA + phosphatidate (1-18:0, 2-16:1) | endoplasmic reticulum membrane | 2.3.1.23, 2.3.1.51 | C5DWE7_ZYGRC | -
PA phosphatase (1-18:0, 2-16:1), ER membrane | H2O + phosphatidate (1-18:0, 2-16:1) => phosphate + diglyceride (1-18:0, 2-16:1) | endoplasmic reticulum membrane | 3.1.3.4 | C5DPZ5_ZYGRC | -
1-acyl-sn-glycerol-3-phosphate acyltransferase (1-18:0, 2-18:1), ER membrane (arm) | oleoyl-CoA + 1-acyl-sn-glycerol 3-phosphate (18:0) => pmet_r_2337 | endoplasmic reticulum membrane | - | C5DRC3_ZYGRC or C5DWE7_ZYGRC | -
1-acyl-sn-glycerol-3-phosphate acyltransferase (1-18:0, 2-18:1), ER membrane (No1) | 0.0037037 prot_C5DRC3 [cytoplasm] + pmet_r_2337 [endoplasmic reticulum membrane] => CoA [endoplasmic reticulum membrane] + phosphatidate (1-18:0, 2-18:1) [endoplasmic reticulum membrane] | several | - | C5DRC3_ZYGRC | -
PA phosphatase (1-18:0, 2-18:1), ER membrane | H2O + phosphatidate (1-18:0, 2-18:1) => phosphate + diglyceride (1-18:0, 2-18:1) | endoplasmic reticulum membrane | 3.1.3.4 | C5DPZ5_ZYGRC | -
1-acyl-sn-glycerol-3-phosphate acyltransferase (1-18:0, 2-18:1), ER membrane (No2) | 0.0037037 prot_C5DWE7 [cytoplasm] + pmet_r_2337 [endoplasmic reticulum membrane] => CoA [endoplasmic reticulum membrane] + phosphatidate (1-18:0, 2-18:1) [endoplasmic reticulum membrane] | several | - | C5DWE7_ZYGRC | -
glycerol-3-phosphate acyltransferase (18:1), ER membrane | oleoyl-CoA + glycerol 3-phosphate => CoA + 1-acyl-sn-glycerol 3-phosphate (18:1) | endoplasmic reticulum membrane | 2.3.1.15, 2.3.1.42 | C5E052_ZYGRC or C5DSC3_ZYGRC | -
1-acyl-sn-glycerol-3-phosphate acyltransferase (1-18:1, 2-16:1), ER membrane | palmitoleoyl-CoA(4-) + 1-acyl-sn-glycerol 3-phosphate (18:1) => CoA + phosphatidate (1-18:1, 2-16:1) | endoplasmic reticulum membrane | 2.3.1.23, 2.3.1.51 | C5DWE7_ZYGRC | -
PA phosphatase (1-18:1, 2-16:1), ER membrane | H2O + phosphatidate (1-18:1, 2-16:1) => phosphate + diglyceride (1-18:1, 2-16:1) | endoplasmic reticulum membrane | 3.1.3.4 | C5DPZ5_ZYGRC | -
1-acyl-sn-glycerol-3-phosphate acyltransferase (1-18:1, 2-18:1), ER membrane (arm) | oleoyl-CoA + 1-acyl-sn-glycerol 3-phosphate (18:1) => pmet_r_2339 | endoplasmic reticulum membrane | - | C5DRC3_ZYGRC or C5DWE7_ZYGRC | -
1-acyl-sn-glycerol-3-phosphate acyltransferase (1-18:1, 2-18:1), ER membrane (No1) | 0.0037037 prot_C5DRC3 [cytoplasm] + pmet_r_2339 [endoplasmic reticulum membrane] => CoA [endoplasmic reticulum membrane] + phosphatidate (1-18:1, 2-18:1) [endoplasmic reticulum membrane] | several | - | C5DRC3_ZYGRC | -
PA phosphatase (1-18:1, 2-18:1), ER membrane | H2O + phosphatidate (1-18:1, 2-18:1) => phosphate + diglyceride (1-18:1, 2-18:1) | endoplasmic reticulum membrane | 3.1.3.4 | C5DPZ5_ZYGRC | -
1-acyl-sn-glycerol-3-phosphate acyltransferase (1-18:1, 2-18:1), ER membrane (No2) | 0.0037037 prot_C5DWE7 [cytoplasm] + pmet_r_2339 [endoplasmic reticulum membrane] => CoA [endoplasmic reticulum membrane] + phosphatidate (1-18:1, 2-18:1) [endoplasmic reticulum membrane] | several | - | C5DWE7_ZYGRC | -
dihydroxyacetone phosphate acyltransferase (16:0), ER membrane | palmitoyl-CoA + dihydroxyacetone phosphate => CoA + acylglycerone phosphate (16:0) | endoplasmic reticulum membrane | 2.3.1.15, 2.3.1.42 | C5E052_ZYGRC or C5DSC3_ZYGRC | -
dihydroxyacetone phosphate acyltransferase (16:1), ER membrane | palmitoleoyl-CoA(4-) + dihydroxyacetone phosphate => CoA + acylglycerone phosphate (16:1) | endoplasmic reticulum membrane | 2.3.1.15, 2.3.1.42 | C5E052_ZYGRC or C5DSC3_ZYGRC | -
dihydroxyacetone phosphate acyltransferase (18:0), ER membrane | stearoyl-CoA + dihydroxyacetone phosphate => CoA + acylglycerone phosphate (18:0) | endoplasmic reticulum membrane | 2.3.1.15, 2.3.1.42 | C5E052_ZYGRC or C5DSC3_ZYGRC | -
dihydroxyacetone phosphate acyltransferase (18:1), ER membrane | oleoyl-CoA + dihydroxyacetone phosphate => CoA + acylglycerone phosphate (18:1) | endoplasmic reticulum membrane | 2.3.1.15, 2.3.1.42 | C5E052_ZYGRC or C5DSC3_ZYGRC | -
glycerol-3-phosphate acyltransferase (16:0), lipid particle | glycerol 3-phosphate + palmitoyl-CoA => CoA + 1-acyl-sn-glycerol 3-phosphate (16:0) | lipid particle | 2.3.1.15, 2.3.1.42 | C5E052_ZYGRC or C5DSC3_ZYGRC | -
1-acyl-sn-glycerol-3-phosphate acyltransferase (1-16:0, 2-18:1), lipid particle (arm) | oleoyl-CoA + 1-acyl-sn-glycerol 3-phosphate (16:0) => pmet_r_2340 | lipid particle | - | C5DRC3_ZYGRC or C5E0P4_ZYGRC | -
1-acyl-sn-glycerol-3-phosphate acyltransferase (1-16:0, 2-18:1), lipid particle (No1) | 0.0037037 prot_C5DRC3 [cytoplasm] + pmet_r_2340 [lipid particle] => CoA [lipid particle] + phosphatidate (1-16:0, 2-18:1) [lipid particle] | several | - | C5DRC3_ZYGRC | -
1-acyl-sn-glycerol-3-phosphate acyltransferase (1-16:0, 2-18:1), lipid particle (No2) | pmet_r_2340 [lipid particle] + 0.00015579 prot_C5E0P4 [cytoplasm] => CoA [lipid particle] + phosphatidate (1-16:0, 2-18:1) [lipid particle] | several | - | C5E0P4_ZYGRC | -
glycerol-3-phosphate acyltransferase (16:1), lipid particle | glycerol 3-phosphate + palmitoleoyl-CoA(4-) => CoA + 1-acyl-sn-glycerol 3-phosphate (16:1) | lipid particle | 2.3.1.15, 2.3.1.42 | C5E052_ZYGRC or C5DSC3_ZYGRC | -
1-acyl-sn-glycerol-3-phosphate acyltransferase (1-16:1, 2-18:1), lipid particle (arm) | oleoyl-CoA + 1-acyl-sn-glycerol 3-phosphate (16:1) => pmet_r_2341 | lipid particle | - | C5DRC3_ZYGRC or C5E0P4_ZYGRC | -
1-acyl-sn-glycerol-3-phosphate acyltransferase (1-16:1, 2-18:1), lipid particle (No1) | 0.0037037 prot_C5DRC3 [cytoplasm] + pmet_r_2341 [lipid particle] => CoA [lipid particle] + phosphatidate (1-16:1, 2-18:1) [lipid particle] | several | - | C5DRC3_ZYGRC | -
1-acyl-sn-glycerol-3-phosphate acyltransferase (1-16:1, 2-18:1), lipid particle (No2) | 0.00015579 prot_C5E0P4 [cytoplasm] + pmet_r_2341 [lipid particle] => CoA [lipid particle] + phosphatidate (1-16:1, 2-18:1) [lipid particle] | several | - | C5E0P4_ZYGRC | -
glycerol-3-phosphate acyltransferase (18:0), lipid particle | glycerol 3-phosphate + stearoyl-CoA => CoA + 1-acyl-sn-glycerol 3-phosphate (18:0) | lipid particle | 2.3.1.15, 2.3.1.42 | C5E052_ZYGRC or C5DSC3_ZYGRC | -
1-acyl-sn-glycerol-3-phosphate acyltransferase (1-18:0, 2-18:1), lipid particle (arm) | oleoyl-CoA + 1-acyl-sn-glycerol 3-phosphate (18:0) => pmet_r_2342 | lipid particle | - | C5DRC3_ZYGRC or C5E0P4_ZYGRC | -
1-acyl-sn-glycerol-3-phosphate acyltransferase (1-18:0, 2-18:1), lipid particle (No1) | 0.0037037 prot_C5DRC3 [cytoplasm] + pmet_r_2342 [lipid particle] => CoA [lipid particle] + phosphatidate (1-18:0, 2-18:1) [lipid particle] | several | - | C5DRC3_ZYGRC | -
1-acyl-sn-glycerol-3-phosphate acyltransferase (1-18:0, 2-18:1), lipid particle (No2) | 0.00015579 prot_C5E0P4 [cytoplasm] + pmet_r_2342 [lipid particle] => CoA [lipid particle] + phosphatidate (1-18:0, 2-18:1) [lipid particle] | several | - | C5E0P4_ZYGRC | -
glycerol-3-phosphate acyltransferase (18:1), lipid particle | glycerol 3-phosphate + oleoyl-CoA => CoA + 1-acyl-sn-glycerol 3-phosphate (18:1) | lipid particle | 2.3.1.15, 2.3.1.42 | C5E052_ZYGRC or C5DSC3_ZYGRC | -
1-acyl-sn-glycerol-3-phosphate acyltransferase (1-18:1, 2-18:1), lipid particle (arm) | oleoyl-CoA + 1-acyl-sn-glycerol 3-phosphate (18:1) => pmet_r_2343 | lipid particle | - | C5DRC3_ZYGRC or C5E0P4_ZYGRC | -
1-acyl-sn-glycerol-3-phosphate acyltransferase (1-18:1, 2-18:1), lipid particle (No1) | 0.0037037 prot_C5DRC3 [cytoplasm] + pmet_r_2343 [lipid particle] => CoA [lipid particle] + phosphatidate (1-18:1, 2-18:1) [lipid particle] | several | - | C5DRC3_ZYGRC | -
1-acyl-sn-glycerol-3-phosphate acyltransferase (1-18:1, 2-18:1), lipid particle (No2) | 0.00015579 prot_C5E0P4 [cytoplasm] + pmet_r_2343 [lipid particle] => CoA [lipid particle] + phosphatidate (1-18:1, 2-18:1) [lipid particle] | several | - | C5E0P4_ZYGRC | -
dihydroxyacetone phosphate acyltransferase (16:0), lipid particle | dihydroxyacetone phosphate + palmitoyl-CoA => CoA + acylglycerone phosphate (16:0) | lipid particle | 2.3.1.15, 2.3.1.42 | C5E052_ZYGRC or C5DSC3_ZYGRC | -
dihydroxyacetone phosphate acyltransferase (16:1), lipid particle | dihydroxyacetone phosphate + palmitoleoyl-CoA(4-) => CoA + acylglycerone phosphate (16:1) | lipid particle | 2.3.1.15, 2.3.1.42 | C5E052_ZYGRC or C5DSC3_ZYGRC | -
dihydroxyacetone phosphate acyltransferase (18:0), lipid particle | dihydroxyacetone phosphate + stearoyl-CoA => CoA + acylglycerone phosphate (18:0) | lipid particle | 2.3.1.15, 2.3.1.42 | C5E052_ZYGRC or C5DSC3_ZYGRC | -
dihydroxyacetone phosphate acyltransferase (18:1), lipid particle | dihydroxyacetone phosphate + oleoyl-CoA => CoA + acylglycerone phosphate (18:1) | lipid particle | 2.3.1.15, 2.3.1.42 | C5E052_ZYGRC or C5DSC3_ZYGRC | -
DGPP phosphatase (1-16:0, 2-16:1), vacuolar membrane | H2O + 1,2-diacylglycerol 3-diphosphate (1-16:0, 2-16:1) => phosphatidate (1-16:0, 2-16:1) + phosphate + H+ | vacuolar membrane | 3.1.3.4, 3.1.3.81 | C5E0Y6_ZYGRC | -
PA phosphatase (1-16:0, 2-16:1), vacuolar membrane | phosphatidate (1-16:0, 2-16:1) + H2O => phosphate + diglyceride (1-16:0, 2-16:1) | vacuolar membrane | 3.1.3.4, 3.1.3.81 | C5E0Y6_ZYGRC | -
DGPP phosphatase (1-16:1, 2-16:1), vacuolar membrane | H2O + 1,2-diacylglycerol 3-diphosphate (1-16:1, 2-16:1) => phosphate + phosphatidate (1-16:1, 2-16:1) + H+ | vacuolar membrane | 3.1.3.4, 3.1.3.81 | C5E0Y6_ZYGRC | -
PA phosphatase (1-16:1, 2-16:1), vacuolar membrane | H2O + phosphatidate (1-16:1, 2-16:1) => phosphate + diglyceride (1-16:1, 2-16:1) | vacuolar membrane | 3.1.3.4, 3.1.3.81 | C5E0Y6_ZYGRC | -
DGPP phosphatase (1-18:0, 2-16:1), vacuolar membrane | H2O + 1,2-diacylglycerol 3-diphosphate (1-18:0, 2-16:1) => phosphate + phosphatidate (1-18:0, 2-16:1) + H+ | vacuolar membrane | 3.1.3.4, 3.1.3.81 | C5E0Y6_ZYGRC | -
PA phosphatase (1-18:0, 2-16:1), vacuolar membrane | H2O + phosphatidate (1-18:0, 2-16:1) => phosphate + diglyceride (1-18:0, 2-16:1) | vacuolar membrane | 3.1.3.4, 3.1.3.81 | C5E0Y6_ZYGRC | -
DGPP phosphatase (1-18:1, 2-16:1), vacuolar membrane | H2O + 1,2-diacylglycerol 3-diphosphate (1-18:1, 2-16:1) => phosphate + phosphatidate (1-18:1, 2-16:1) + H+ | vacuolar membrane | 3.1.3.4, 3.1.3.81 | C5E0Y6_ZYGRC | -
PA phosphatase (1-18:1, 2-16:1), vacuolar membrane | H2O + phosphatidate (1-18:1, 2-16:1) => phosphate + diglyceride (1-18:1, 2-16:1) | vacuolar membrane | 3.1.3.4, 3.1.3.81 | C5E0Y6_ZYGRC | -
DGPP phosphatase (1-16:0, 2-18:1), vacuolar membrane | H2O + 1,2-diacylglycerol 3-diphosphate (1-16:0, 2-18:1) => phosphate + phosphatidate (1-16:0, 2-18:1) + H+ | vacuolar membrane | 3.1.3.4, 3.1.3.81 | C5E0Y6_ZYGRC | -
PA phosphatase (1-16:0, 2-18:1), vacuolar membrane | H2O + phosphatidate (1-16:0, 2-18:1) => phosphate + diglyceride (1-16:0, 2-18:1) | vacuolar membrane | 3.1.3.4, 3.1.3.81 | C5E0Y6_ZYGRC | -
DGPP phosphatase (1-16:1, 2-18:1), vacuolar membrane | H2O + 1,2-diacylglycerol 3-diphosphate (1-16:1, 2-18:1) => phosphate + phosphatidate (1-16:1, 2-18:1) + H+ | vacuolar membrane | 3.1.3.4, 3.1.3.81 | C5E0Y6_ZYGRC | -
PA phosphatase (1-16:1, 2-18:1), vacuolar membrane | H2O + phosphatidate (1-16:1, 2-18:1) => phosphate + diglyceride (1-16:1, 2-18:1) | vacuolar membrane | 3.1.3.4, 3.1.3.81 | C5E0Y6_ZYGRC | -
DGPP phosphatase (1-18:0, 2-18:1), vacuolar membrane | H2O + 1,2-diacylglycerol 3-diphosphate (1-18:0, 2-18:1) => phosphate + phosphatidate (1-18:0, 2-18:1) + H+ | vacuolar membrane | 3.1.3.4, 3.1.3.81 | C5E0Y6_ZYGRC | -
PA phosphatase (1-18:0, 2-18:1), vacuolar membrane | H2O + phosphatidate (1-18:0, 2-18:1) => phosphate + diglyceride (1-18:0, 2-18:1) | vacuolar membrane | 3.1.3.4, 3.1.3.81 | C5E0Y6_ZYGRC | -
DGPP phosphatase (1-18:1, 2-18:1), vacuolar membrane | H2O + 1,2-diacylglycerol 3-diphosphate (1-18:1, 2-18:1) => phosphate + phosphatidate (1-18:1, 2-18:1) + H+ | vacuolar membrane | 3.1.3.4, 3.1.3.81 | C5E0Y6_ZYGRC | -
PA phosphatase (1-18:1, 2-18:1), vacuolar membrane | H2O + phosphatidate (1-18:1, 2-18:1) => phosphate + diglyceride (1-18:1, 2-18:1) | vacuolar membrane | 3.1.3.4, 3.1.3.81 | C5E0Y6_ZYGRC | -
lysoPA phosphatase (16:0), vacuolar membrane | H2O + 1-acyl-sn-glycerol 3-phosphate (16:0) => phosphate + 1-monoglyceride (16:0) | vacuolar membrane | 3.1.3.4, 3.1.3.81 | C5E0Y6_ZYGRC | -
lysoPA phosphatase (16:1), vacuolar membrane | H2O + 1-acyl-sn-glycerol 3-phosphate (16:1) => phosphate + 1-monoglyceride (16:1) | vacuolar membrane | 3.1.3.4, 3.1.3.81 | C5E0Y6_ZYGRC | -
lysoPA phosphatase (18:0), vacuolar membrane | H2O + 1-acyl-sn-glycerol 3-phosphate (18:0) => phosphate + 1-monoglyceride (18:0) | vacuolar membrane | 3.1.3.4, 3.1.3.81 | C5E0Y6_ZYGRC | -
lysoPA phosphatase (18:1), vacuolar membrane | H2O + 1-acyl-sn-glycerol 3-phosphate (18:1) => phosphate + 1-monoglyceride (18:1) | vacuolar membrane | 3.1.3.4, 3.1.3.81 | C5E0Y6_ZYGRC | -
DAG lipase (1-16:0, 2-18:1), mitochondrion | H2O + diglyceride (1-16:0, 2-18:1) => H+ + 1-monoglyceride (16:0) + oleate | mitochondrion | 3.1.1.3 | C5DYW3_ZYGRC | -
DAG lipase (1-16:1, 2-18:1), mitochondrion | H2O + diglyceride (1-16:1, 2-18:1) => H+ + oleate + 1-monoglyceride (16:1) | mitochondrion | 3.1.1.3 | C5DYW3_ZYGRC | -
DAG lipase (1-18:0, 2-18:1), mitochondrion | H2O + diglyceride (1-18:0, 2-18:1) => H+ + oleate + 1-monoglyceride (18:0) | mitochondrion | 3.1.1.3 | C5DYW3_ZYGRC | -
DAG lipase (1-18:1, 2-18:1), mitochondrion | H2O + diglyceride (1-18:1, 2-18:1) => H+ + oleate + 1-monoglyceride (18:1) | mitochondrion | 3.1.1.3 | C5DYW3_ZYGRC | -
PC phospholipase A2 (1-16:0, 2-16:1), lipid particle (No1) | H2O [lipid particle] + phosphatidylcholine (1-16:0, 2-16:1) [lipid particle] + 0.00015579 prot_C5E0P4 [cytoplasm] => H+ [lipid particle] + palmitoleate [lipid particle] + 1-acylglycerophosphocholine (16:0) [lipid particle] | several | - | C5E0P4_ZYGRC | -
PC phospholipase A2 (1-16:1, 2-16:1), lipid particle (No1) | H2O [lipid particle] + phosphatidylcholine (1-16:1, 2-16:1) [lipid particle] + 0.00015579 prot_C5E0P4 [cytoplasm] => H+ [lipid particle] + palmitoleate [lipid particle] + 1-acylglycerophosphocholine (16:1) [lipid particle] | several | - | C5E0P4_ZYGRC | -
PC phospholipase A2 (1-18:0, 2-16:1), lipid particle (No1) | H2O [lipid particle] + phosphatidylcholine (1-18:0, 2-16:1) [lipid particle] + 0.00015579 prot_C5E0P4 [cytoplasm] => H+ [lipid particle] + palmitoleate [lipid particle] + 1-acylglycerophosphocholine (18:0) [lipid particle] | several | - | C5E0P4_ZYGRC | -
PC phospholipase A2 (1-18:1, 2-16:1), lipid particle (No1) | H2O [lipid particle] + phosphatidylcholine (1-18:1, 2-16:1) [lipid particle] + 0.00015579 prot_C5E0P4 [cytoplasm] => H+ [lipid particle] + palmitoleate [lipid particle] + 1-acylglycerophosphocholine (18:1) [lipid particle] | several | - | C5E0P4_ZYGRC | -
PC phospholipase A2 (1-16:0, 2-18:1), lipid particle (No1) | H2O [lipid particle] + phosphatidylcholine (1-16:0, 2-18:1) [lipid particle] + 0.00015579 prot_C5E0P4 [cytoplasm] => H+ [lipid particle] + oleate [lipid particle] + 1-acylglycerophosphocholine (16:0) [lipid particle] | several | - | C5E0P4_ZYGRC | -
PC phospholipase A2 (1-16:1, 2-18:1), lipid particle (No1) | H2O [lipid particle] + phosphatidylcholine (1-16:1, 2-18:1) [lipid particle] + 0.00015579 prot_C5E0P4 [cytoplasm] => H+ [lipid particle] + oleate [lipid particle] + 1-acylglycerophosphocholine (16:1) [lipid particle] | several | - | C5E0P4_ZYGRC | -
PC phospholipase A2 (1-18:0, 2-18:1), lipid particle (No1) | H2O [lipid particle] + phosphatidylcholine (1-18:0, 2-18:1) [lipid particle] + 0.00015579 prot_C5E0P4 [cytoplasm] => H+ [lipid particle] + oleate [lipid particle] + 1-acylglycerophosphocholine (18:0) [lipid particle] | several | - | C5E0P4_ZYGRC | -
PC phospholipase A2 (1-18:1, 2-18:1), lipid particle (No1) | H2O [lipid particle] + phosphatidylcholine (1-18:1, 2-18:1) [lipid particle] + 0.00015579 prot_C5E0P4 [cytoplasm] => H+ [lipid particle] + oleate [lipid particle] + 1-acylglycerophosphocholine (18:1) [lipid particle] | several | - | C5E0P4_ZYGRC | -
PE phospholipase A2 (1-16:0, 2-16:1), lipid particle (No1) | H2O [lipid particle] + phosphatidylethanolamine (1-16:0, 2-16:1) [lipid particle] + 0.00015579 prot_C5E0P4 [cytoplasm] => H+ [lipid particle] + palmitoleate [lipid particle] + 1-acylglycerophosphoethanolamine (16:0) [lipid particle] | several | - | C5E0P4_ZYGRC | -
lysoPE (1-16:0) oleoyl-CoA acyltransferase, lipid particle | oleoyl-CoA + 1-acylglycerophosphoethanolamine (16:0) => CoA + phosphatidylethanolamine (1-16:0, 2-18:1) | lipid particle | 3.1.1.3 | C5DSL5_ZYGRC | -
PE phospholipase A2 (1-16:0, 2-18:1), lipid particle (No1) | H2O [lipid particle] + phosphatidylethanolamine (1-16:0, 2-18:1) [lipid particle] + 0.00015579 prot_C5E0P4 [cytoplasm] => H+ [lipid particle] + oleate [lipid particle] + 1-acylglycerophosphoethanolamine (16:0) [lipid particle] | several | - | C5E0P4_ZYGRC | -
PE phospholipase A2 (1-16:1, 2-16:1), lipid particle (No1) | H2O [lipid particle] + phosphatidylethanolamine (1-16:1, 2-16:1) [lipid particle] + 0.00015579 prot_C5E0P4 [cytoplasm] => H+ [lipid particle] + palmitoleate [lipid particle] + 1-acylglycerophosphoethanolamine (16:1) [lipid particle] | several | - | C5E0P4_ZYGRC | -
lysoPE (1-16:1) oleoyl-CoA acyltransferase, lipid particle | oleoyl-CoA + 1-acylglycerophosphoethanolamine (16:1) => CoA + phosphatidylethanolamine (1-16:1, 2-18:1) | lipid particle | 3.1.1.3 | C5DSL5_ZYGRC | -
PE phospholipase A2 (1-16:1, 2-18:1), lipid particle (No1) | H2O [lipid particle] + phosphatidylethanolamine (1-16:1, 2-18:1) [lipid particle] + 0.00015579 prot_C5E0P4 [cytoplasm] => H+ [lipid particle] + oleate [lipid particle] + 1-acylglycerophosphoethanolamine (16:1) [lipid particle] | several | - | C5E0P4_ZYGRC | -
PE phospholipase A2 (1-18:0, 2-16:1), lipid particle (No1) | H2O [lipid particle] + phosphatidylethanolamine (1-18:0, 2-16:1) [lipid particle] + 0.00015579 prot_C5E0P4 [cytoplasm] => H+ [lipid particle] + palmitoleate [lipid particle] + 1-acylglycerophosphoethanolamine (18:0) [lipid particle] | several | - | C5E0P4_ZYGRC | -
lysoPE (1-18:0) oleoyl-CoA acyltransferase, lipid particle | oleoyl-CoA + 1-acylglycerophosphoethanolamine (18:0) => CoA + phosphatidylethanolamine (1-18:0, 2-18:1) | lipid particle | 3.1.1.3 | C5DSL5_ZYGRC | -
PE phospholipase A2 (1-18:0, 2-18:1), lipid particle (No1) | H2O [lipid particle] + phosphatidylethanolamine (1-18:0, 2-18:1) [lipid particle] + 0.00015579 prot_C5E0P4 [cytoplasm] => H+ [lipid particle] + oleate [lipid particle] + 1-acylglycerophosphoethanolamine (18:0) [lipid particle] | several | - | C5E0P4_ZYGRC | -
PE phospholipase A2 (1-18:1, 2-16:1), lipid particle (No1) | H2O [lipid particle] + phosphatidylethanolamine (1-18:1, 2-16:1) [lipid particle] + 0.00015579 prot_C5E0P4 [cytoplasm] => H+ [lipid particle] + palmitoleate [lipid particle] + 1-acylglycerophosphoethanolamine (18:1) [lipid particle] | several | - | C5E0P4_ZYGRC | -
lysoPE (1-18:1) oleoyl-CoA acyltransferase, lipid particle | oleoyl-CoA + 1-acylglycerophosphoethanolamine (18:1) => CoA + phosphatidylethanolamine (1-18:1, 2-18:1) | lipid particle | 3.1.1.3 | C5DSL5_ZYGRC | -
PE phospholipase A2 (1-18:1, 2-18:1), lipid particle (No1) | H2O [lipid particle] + phosphatidylethanolamine (1-18:1, 2-18:1) [lipid particle] + 0.00015579 prot_C5E0P4 [cytoplasm] => H+ [lipid particle] + oleate [lipid particle] + 1-acylglycerophosphoethanolamine (18:1) [lipid particle] | several | - | C5E0P4_ZYGRC | -
glycerol kinase | ATP + glycerol => ADP + glycerol 3-phosphate + H+ | cytoplasm | 2.7.1.30 | C5DZW2_ZYGRC | -
glycerol-3-phosphatase | glycerol 3-phosphate + H2O => glycerol + phosphate | cytoplasm | 3.1.3.21 | C5DTF8_ZYGRC or ZYRO0G16456g | -
diacylglycerol acyltransferase (1-16:0, 2-16:1, 3-16:0), lipid particle | palmitoyl-CoA + diglyceride (1-16:0, 2-16:1) => CoA + triglyceride (1-16:0, 2-16:1, 3-16:0) | lipid particle | 2.3.1.20, 2.3.1.22 | C5DXS1_ZYGRC | -
TAG lipase (1-16:0, 2-16:1, 3-16:0), lipid particle (arm) | triglyceride (1-16:0, 2-16:1, 3-16:0) + H2O => pmet_r_3264 | lipid particle | - | C5DXZ7_ZYGRC or C5E0P4_ZYGRC or C5DSL5_ZYGRC or C5DVP4_ZYGRC | -
TAG lipase (1-16:0, 2-16:1, 3-16:0), lipid particle (No1) | pmet_r_3264 [lipid particle] + 0.00015579 prot_C5DXZ7 [cytoplasm] => H+ [lipid particle] + palmitate [lipid particle] + diglyceride (1-16:0, 2-16:1) [lipid particle] | several | - | C5DXZ7_ZYGRC | -
diacylglycerol acyltransferase (1-16:0, 2-16:1, 3-16:1), lipid particle | palmitoleoyl-CoA(4-) + diglyceride (1-16:0, 2-16:1) => CoA + triglyceride (1-16:0, 2-16:1, 3-16:1) | lipid particle | 2.3.1.20, 2.3.1.22 | C5DXS1_ZYGRC | -
TAG lipase (1-16:0, 2-16:1, 3-16:1), lipid particle (arm) | triglyceride (1-16:0, 2-16:1, 3-16:1) + H2O => pmet_r_3265 | lipid particle | - | C5DXZ7_ZYGRC or C5E0P4_ZYGRC or C5DSL5_ZYGRC | -
TAG lipase (1-16:0, 2-16:1, 3-16:1), lipid particle (No1) | 0.00015579 prot_C5DXZ7 [cytoplasm] + pmet_r_3265 [lipid particle] => H+ [lipid particle] + palmitoleate [lipid particle] + diglyceride (1-16:0, 2-16:1) [lipid particle] | several | - | C5DXZ7_ZYGRC | -
diacylglycerol acyltransferase (1-16:0, 2-16:1, 3-18:0), lipid particle | stearoyl-CoA + diglyceride (1-16:0, 2-16:1) => CoA + triglyceride (1-16:0, 2-16:1, 3-18:0) | lipid particle | 2.3.1.20, 2.3.1.22 | C5DXS1_ZYGRC | -
TAG lipase (1-16:0, 2-16:1, 3-18:0), lipid particle (arm) | triglyceride (1-16:0, 2-16:1, 3-18:0) + H2O => pmet_r_3266 | lipid particle | - | C5DXZ7_ZYGRC or C5E0P4_ZYGRC or C5DSL5_ZYGRC | -
TAG lipase (1-16:0, 2-16:1, 3-18:0), lipid particle (No1) | 0.00015579 prot_C5DXZ7 [cytoplasm] + pmet_r_3266 [lipid particle] => H+ [lipid particle] + stearate [lipid particle] + diglyceride (1-16:0, 2-16:1) [lipid particle] | several | - | C5DXZ7_ZYGRC | -
diacylglycerol acyltransferase (1-16:0, 2-16:1, 3-18:1), lipid particle | oleoyl-CoA + diglyceride (1-16:0, 2-16:1) => CoA + triglyceride (1-16:0, 2-16:1, 3-18:1) | lipid particle | 2.3.1.20, 2.3.1.22 | C5DXS1_ZYGRC | -
TAG lipase (1-16:0, 2-16:1, 3-18:1), lipid particle (arm) | triglyceride (1-16:0, 2-16:1, 3-18:1) + H2O => pmet_r_3267 | lipid particle | - | C5DXZ7_ZYGRC or C5E0P4_ZYGRC or C5DSL5_ZYGRC | -
TAG lipase (1-16:0, 2-16:1, 3-18:1), lipid particle (No1) | 0.00015579 prot_C5DXZ7 [cytoplasm] + pmet_r_3267 [lipid particle] => H+ [lipid particle] + oleate [lipid particle] + diglyceride (1-16:0, 2-16:1) [lipid particle] | several | - | C5DXZ7_ZYGRC | -
DAG lipase (1-16:0, 2-16:1), lipid particle | diglyceride (1-16:0, 2-16:1) + H2O => H+ + palmitoleate + 1-monoglyceride (16:0) | lipid particle | 3.1.1.3 | C5DSL5_ZYGRC | -
MAG lipase (1-16:0), lipid particle | H2O + 1-monoglyceride (16:0) => H+ + palmitate + glycerol | lipid particle | 3.1.1.23 | C5DZE3_ZYGRC | -
TAG lipase (1-16:0, 2-16:1, 3-18:1), lipid particle (No2) | 0.00015579 prot_C5E0P4 [cytoplasm] + pmet_r_3267 [lipid particle] => H+ [lipid particle] + oleate [lipid particle] + diglyceride (1-16:0, 2-16:1) [lipid particle] | several | - | C5E0P4_ZYGRC | -
TAG lipase (1-16:0, 2-16:1, 3-18:1), lipid particle (No3) | 0.00015579 prot_C5DSL5 [cytoplasm] + pmet_r_3267 [lipid particle] => H+ [lipid particle] + oleate [lipid particle] + diglyceride (1-16:0, 2-16:1) [lipid particle] | several | - | C5DSL5_ZYGRC | -
TAG lipase (1-16:0, 2-16:1, 3-18:0), lipid particle (No2) | 0.00015579 prot_C5E0P4 [cytoplasm] + pmet_r_3266 [lipid particle] => H+ [lipid particle] + stearate [lipid particle] + diglyceride (1-16:0, 2-16:1) [lipid particle] | several | - | C5E0P4_ZYGRC | -
TAG lipase (1-16:0, 2-16:1, 3-18:0), lipid particle (No3) | 0.00015579 prot_C5DSL5 [cytoplasm] + pmet_r_3266 [lipid particle] => H+ [lipid particle] + stearate [lipid particle] + diglyceride (1-16:0, 2-16:1) [lipid particle] | several | - | C5DSL5_ZYGRC | -
TAG lipase (1-16:0, 2-16:1, 3-16:1), lipid particle (No2) | 0.00015579 prot_C5E0P4 [cytoplasm] + pmet_r_3265 [lipid particle] => H+ [lipid particle] + palmitoleate [lipid particle] + diglyceride (1-16:0, 2-16:1) [lipid particle] | several | - | C5E0P4_ZYGRC | -
TAG lipase (1-16:0, 2-16:1, 3-16:1), lipid particle (No3) | 0.00015579 prot_C5DSL5 [cytoplasm] + pmet_r_3265 [lipid particle] => H+ [lipid particle] + palmitoleate [lipid particle] + diglyceride (1-16:0, 2-16:1) [lipid particle] | several | - | C5DSL5_ZYGRC | -
TAG lipase (1-16:0, 2-16:1, 3-16:0), lipid particle (No2) | 0.00015579 prot_C5E0P4 [cytoplasm] + pmet_r_3264 [lipid particle] => H+ [lipid particle] + palmitate [lipid particle] + diglyceride (1-16:0, 2-16:1) [lipid particle] | several | - | C5E0P4_ZYGRC | -
TAG lipase (1-16:0, 2-16:1, 3-16:0), lipid particle (No3) | pmet_r_3264 [lipid particle] + 0.00015579 prot_C5DSL5 [cytoplasm] => H+ [lipid particle] + palmitate [lipid particle] + diglyceride (1-16:0, 2-16:1) [lipid particle] | several | - | C5DSL5_ZYGRC | -
TAG lipase (1-16:0, 2-16:1, 3-16:0), lipid particle (No4) | pmet_r_3264 [lipid particle] + 0.00015579 prot_C5DVP4 [cytoplasm] => H+ [lipid particle] + palmitate [lipid particle] + diglyceride (1-16:0, 2-16:1) [lipid particle] | several | - | C5DVP4_ZYGRC | -
diacylglycerol acyltransferase (1-16:0, 2-18:1, 3-16:0), lipid particle | palmitoyl-CoA + diglyceride (1-16:0, 2-18:1) => CoA + triglyceride (1-16:0, 2-18:1, 3-16:0) | lipid particle | 2.3.1.20, 2.3.1.22 | C5DXS1_ZYGRC | -
TAG lipase (1-16:0, 2-18:1, 3-16:0), lipid particle (arm) | triglyceride (1-16:0, 2-18:1, 3-16:0) + H2O => pmet_r_3280 | lipid particle | - | C5DXZ7_ZYGRC or C5E0P4_ZYGRC or C5DSL5_ZYGRC | -
TAG lipase (1-16:0, 2-18:1, 3-16:0), lipid particle (No1) | 0.00015579 prot_C5DXZ7 [cytoplasm] + pmet_r_3280 [lipid particle] => H+ [lipid particle] + palmitate [lipid particle] + diglyceride (1-16:0, 2-18:1) [lipid particle] | several | - | C5DXZ7_ZYGRC | -
diacylglycerol acyltransferase (1-16:0, 2-18:1, 3-16:1), lipid particle | palmitoleoyl-CoA(4-) + diglyceride (1-16:0, 2-18:1) => CoA + triglyceride (1-16:0, 2-18:1, 3-16:1) | lipid particle | 2.3.1.20, 2.3.1.22 | C5DXS1_ZYGRC | -
TAG lipase (1-16:0, 2-18:1, 3-16:1), lipid particle (arm) | triglyceride (1-16:0, 2-18:1, 3-16:1) + H2O => pmet_r_3281 | lipid particle | - | C5DXZ7_ZYGRC or C5E0P4_ZYGRC or C5DSL5_ZYGRC | -
TAG lipase (1-16:0, 2-18:1, 3-16:1), lipid particle (No1) | 0.00015579 prot_C5DXZ7 [cytoplasm] + pmet_r_3281 [lipid particle] => H+ [lipid particle] + palmitoleate [lipid particle] + diglyceride (1-16:0, 2-18:1) [lipid particle] | several | - | C5DXZ7_ZYGRC | -
diacylglycerol acyltransferase (1-16:0, 2-18:1, 3-18:0), lipid particle | stearoyl-CoA + diglyceride (1-16:0, 2-18:1) => CoA + triglyceride (1-16:0, 2-18:1, 3-18:0) | lipid particle | 2.3.1.20, 2.3.1.22 | C5DXS1_ZYGRC | -
TAG lipase (1-16:0, 2-18:1, 3-18:0), lipid particle (arm) | triglyceride (1-16:0, 2-18:1, 3-18:0) + H2O => pmet_r_3282 | lipid particle | - | C5DXZ7_ZYGRC or C5E0P4_ZYGRC or C5DSL5_ZYGRC | -
TAG lipase (1-16:0, 2-18:1, 3-18:0), lipid particle (No1) | 0.00015579 prot_C5DXZ7 [cytoplasm] + pmet_r_3282 [lipid particle] => H+ [lipid particle] + stearate [lipid particle] + diglyceride (1-16:0, 2-18:1) [lipid particle] | several | - | C5DXZ7_ZYGRC | -
diacylglycerol acyltransferase (1-16:0, 2-18:1, 3-18:1), lipid particle | oleoyl-CoA + diglyceride (1-16:0, 2-18:1) => CoA + triglyceride (1-16:0, 2-18:1, 3-18:1) | lipid particle | 2.3.1.20, 2.3.1.22 | C5DXS1_ZYGRC | -
TAG lipase (1-16:0, 2-18:1, 3-18:1), lipid particle (arm) | triglyceride (1-16:0, 2-18:1, 3-18:1) + H2O => pmet_r_3283 | lipid particle | - | C5DXZ7_ZYGRC or C5E0P4_ZYGRC or C5DSL5_ZYGRC | -
TAG lipase (1-16:0, 2-18:1, 3-18:1), lipid particle (No1) | 0.00015579 prot_C5DXZ7 [cytoplasm] + pmet_r_3283 [lipid particle] => H+ [lipid particle] + oleate [lipid particle] + diglyceride (1-16:0, 2-18:1) [lipid particle] | several | - | C5DXZ7_ZYGRC | -
DAG lipase (1-16:0, 2-18:1), lipid particle | diglyceride (1-16:0, 2-18:1) + H2O => H+ + oleate + 1-monoglyceride (16:0) | lipid particle | 3.1.1.3 | C5DSL5_ZYGRC | -
TAG lipase (1-16:0, 2-18:1, 3-18:1), lipid particle (No2) | 0.00015579 prot_C5E0P4 [cytoplasm] + pmet_r_3283 [lipid particle] => H+ [lipid particle] + oleate [lipid particle] + diglyceride (1-16:0, 2-18:1) [lipid particle] | several | - | C5E0P4_ZYGRC | -
TAG lipase (1-16:0, 2-18:1, 3-18:1), lipid particle (No3) | 0.00015579 prot_C5DSL5 [cytoplasm] + pmet_r_3283 [lipid particle] => H+ [lipid particle] + oleate [lipid particle] + diglyceride (1-16:0, 2-18:1) [lipid particle] | several | - | C5DSL5_ZYGRC | -
TAG lipase (1-16:0, 2-18:1, 3-18:0), lipid particle (No2) | 0.00015579 prot_C5E0P4 [cytoplasm] + pmet_r_3282 [lipid particle] => H+ [lipid particle] + stearate [lipid particle] + diglyceride (1-16:0, 2-18:1) [lipid particle] | several | - | C5E0P4_ZYGRC | -
TAG lipase (1-16:0, 2-18:1, 3-18:0), lipid particle (No3) | 0.00015579 prot_C5DSL5 [cytoplasm] + pmet_r_3282 [lipid particle] => H+ [lipid particle] + stearate [lipid particle] + diglyceride (1-16:0, 2-18:1) [lipid particle] | several | - | C5DSL5_ZYGRC | -
TAG lipase (1-16:0, 2-18:1, 3-16:1), lipid particle (No2) | 0.00015579 prot_C5E0P4 [cytoplasm] + pmet_r_3281 [lipid particle] => H+ [lipid particle] + palmitoleate [lipid particle] + diglyceride (1-16:0, 2-18:1) [lipid particle] | several | - | C5E0P4_ZYGRC | -
TAG lipase (1-16:0, 2-18:1, 3-16:1), lipid particle (No3) | 0.00015579 prot_C5DSL5 [cytoplasm] + pmet_r_3281 [lipid particle] => H+ [lipid particle] + palmitoleate [lipid particle] + diglyceride (1-16:0, 2-18:1) [lipid particle] | several | - | C5DSL5_ZYGRC | -
TAG lipase (1-16:0, 2-18:1, 3-16:0), lipid particle (No2) | 0.00015579 prot_C5E0P4 [cytoplasm] + pmet_r_3280 [lipid particle] => H+ [lipid particle] + palmitate [lipid particle] + diglyceride (1-16:0, 2-18:1) [lipid particle] | several | - | C5E0P4_ZYGRC | -
TAG lipase (1-16:0, 2-18:1, 3-16:0), lipid particle (No3) | 0.00015579 prot_C5DSL5 [cytoplasm] + pmet_r_3280 [lipid particle] => H+ [lipid particle] + palmitate [lipid particle] + diglyceride (1-16:0, 2-18:1) [lipid particle] | several | - | C5DSL5_ZYGRC | -
diacylglycerol acyltransferase (1-16:1, 2-16:1, 3-16:0), lipid particle | palmitoyl-CoA + diglyceride (1-16:1, 2-16:1) => CoA + triglyceride (1-16:1, 2-16:1, 3-16:0) | lipid particle | 2.3.1.20, 2.3.1.22 | C5DXS1_ZYGRC | -

Subsystem: Glycerolipid metabolism